Propanoyl-CoA degradation in Ramlibacter pinisoli

Class: Metabolic intermediate metabolism. Proteins placed by automatic annotation (unreviewed entries).

Sub-pathway: succinyl-CoA from propanoyl-CoA
Step 1 of 3: propionyl-CoA carboxylase (EC 6.4.1.3). Genes: GON04_02075 (A0A6N8IN02)
  propanoyl-CoA + hydrogencarbonate + ATP = (S)-methylmalonyl-CoA + ADP + phosphate + H(+) [RHEA:23720]
